Inositol phosphate metabolism - Paraburkholderia terrae
KEGG pathway pter00562
Organism: Paraburkholderia terrae (Prokaryotes > Bacteria > Betaproteobacteria > Paraburkholderia)
Projected from a reference pathway through KEGG orthologs, so not all of it need apply to this organism.
Class: Metabolism > Carbohydrate metabolism

[Reactions]
  1D-myo-Inositol 3-phosphate => myo-Inositol. 1D-myo-Inositol 3-phosphate + H2O <=> myo-Inositol + Orthophosphate (R01187, EC 3.1.3.25). Catalysed by myo-inositol-1(or 4)-monophosphatase: C2L65_05985, C2L65_24805.
  1-Phosphatidyl-D-myo-inositol => Inositol 1-phosphate. 1-Phosphatidyl-D-myo-inositol + H2O <=> Inositol 1-phosphate + 1,2-Diacyl-sn-glycerol (R03332, EC 3.1.4.3). Catalysed by phospholipase C: C2L65_05190, C2L65_22185, C2L65_23265, C2L65_31495, C2L65_43150.
  Inositol 1-phosphate => myo-Inositol. Inositol 1-phosphate + H2O <=> myo-Inositol + Orthophosphate (R01185, EC 3.1.3.25). Catalysed by myo-inositol-1(or 4)-monophosphatase: C2L65_05985, C2L65_24805.
  myo-Inositol <=> 2,4,6/3,5-Pentahydroxycyclohexanone. myo-Inositol + NAD+ <=> 2,4,6/3,5-Pentahydroxycyclohexanone + NADH + H+ (R01183, EC 1.1.1.18). Catalysed by myo-inositol 2-dehydrogenase / D-chiro-inositol 1-dehydrogenase: iolG (C2L65_04935), C2L65_04940, iolG (C2L65_30345), iolG (C2L65_38555).
  2,4,6/3,5-Pentahydroxycyclohexanone <=> 3D-3,5/4-Trihydroxycyclohexane-1,2-dione. 2,4,6/3,5-Pentahydroxycyclohexanone <=> 3D-3,5/4-Trihydroxycyclohexane-1,2-dione + H2O (R02782, EC 4.2.1.44). Catalysed by inosose dehydratase: iolE (C2L65_04900).
  3D-3,5/4-Trihydroxycyclohexane-1,2-dione => 5-Deoxy-D-glucuronate. 3D-3,5/4-Trihydroxycyclohexane-1,2-dione + H2O <=> 5-Deoxy-D-glucuronate (R08603, EC 3.7.1.22). Catalysed by 3D-(3,5/4)-trihydroxycyclohexane-1,2-dione acylhydrolase (decyclizing): iolD (C2L65_04905).
  5-Deoxy-D-glucuronate <=> 2-Deoxy-5-keto-D-gluconic acid (R08503, EC 5.3.1.30). Catalysed by 5-deoxy-glucuronate isomerase: iolB (C2L65_04895).
  2-Deoxy-5-keto-D-gluconic acid => 2-Deoxy-5-keto-D-gluconic acid 6-phosphate. 2-Deoxy-5-keto-D-gluconic acid + ATP <=> 2-Deoxy-5-keto-D-gluconic acid 6-phosphate + ADP (R05661, EC 2.7.1.92). Catalysed by 5-dehydro-2-deoxygluconokinase: iolC (C2L65_04910).
  3-Oxopropanoate => Acetyl-CoA. 3-Oxopropanoate + CoA + NAD+ <=> Acetyl-CoA + CO2 + NADH + H+ (R00705, EC 1.2.1.18, 1.2.1.27). Catalysed by malonate-semialdehyde dehydrogenase (acetylating) / methylmalonate-semialdehyde dehydrogenase: mmsA (C2L65_15860), mmsA (C2L65_20435), mmsA (C2L65_38020), mmsA (C2L65_38730), mmsA (C2L65_45005).
  3-Oxopropanoate => Acetyl-CoA. 3-Oxopropanoate + CoA + NADP+ <=> Acetyl-CoA + CO2 + NADPH + H+ (R00706, EC 1.2.1.18). Catalysed by malonate-semialdehyde dehydrogenase (acetylating) / methylmalonate-semialdehyde dehydrogenase: mmsA.
  Glycerone phosphate => D-Glyceraldehyde 3-phosphate. D-Glyceraldehyde 3-phosphate <=> Glycerone phosphate (R01015, EC 5.3.1.1). Catalysed by triosephosphate isomerase (TIM): C2L65_10615.
  myo-Inositol 4-phosphate => myo-Inositol. myo-Inositol 4-phosphate + H2O <=> myo-Inositol + Orthophosphate (R01186, EC 3.1.3.25). Catalysed by myo-inositol-1(or 4)-monophosphatase: C2L65_05985, C2L65_24805.
  1D-chiro-Inositol <=> 1-Keto-D-chiro-inositol. 1D-chiro-Inositol + NAD+ <=> 1-Keto-D-chiro-inositol + NADH + H+ (R09951, EC 1.1.1.369). Catalysed by myo-inositol 2-dehydrogenase / D-chiro-inositol 1-dehydrogenase: iolG, C2L65_04940.
  scyllo-Inositol <=> 2,4,6/3,5-Pentahydroxycyclohexanone. scyllo-Inositol + NADP+ <=> 2,4,6/3,5-Pentahydroxycyclohexanone + NADPH + H+ (R09954, EC 1.1.1.-). Catalysed by scyllo-inositol 2-dehydrogenase (NADP+): C2L65_09060.

[Compounds on the reference map, across all species]
Acetyl-CoA; D-Glucose 6-phosphate; Glycerone phosphate; D-Glyceraldehyde 3-phosphate; myo-Inositol; D-Glucuronate; 3-Oxopropanoate; D-Tagaturonate; 1,2-Diacyl-sn-glycerol; 2,4,6/3,5-Pentahydroxycyclohexanone; Inositol 1-phosphate; 1-Phosphatidyl-D-myo-inositol; Phytic acid; 1D-myo-Inositol 1,4-bisphosphate; 1D-myo-Inositol 1,3,4-trisphosphate; D-myo-Inositol 1,4,5-trisphosphate; 1D-myo-Inositol 1,3,4,5-tetrakisphosphate; 1-Phosphatidyl-1D-myo-inositol 4-phosphate; 1D-myo-Inositol 1,3,4,5,6-pentakisphosphate; myo-Inositol 4-phosphate; D-Bornesitol; L-Bornesitol; 1D-myo-Inositol 3-phosphate; D-myo-Inositol 1,3-bisphosphate; D-myo-Inositol 3,4-bisphosphate; 3D-3,5/4-Trihydroxycyclohexane-1,2-dione; 1D-myo-Inositol 1,3,4,6-tetrakisphosphate; 1D-myo-Inositol 3,4,5,6-tetrakisphosphate; 1-Phosphatidyl-1D-myo-inositol 3-phosphate; D-myo-Inositol 1,2,4,5,6-pentakisphosphate; Inositol 1,2,3,5,6-pentakisphosphate; 1-Phosphatidyl-D-myo-inositol 4,5-bisphosphate; Phosphatidylinositol-3,4,5-trisphosphate; scyllo-Inositol; 2-Deoxy-5-keto-D-gluconic acid; 2-Deoxy-5-keto-D-gluconic acid 6-phosphate; 1-Diphosinositol pentakisphosphate; 5-PP-InsP5; 1-Phosphatidyl-1D-myo-inositol 3,4-bisphosphate; 1D-myo-Inositol 1,4,5,6-tetrakisphosphate; 1-Phosphatidyl-1D-myo-inositol 3,5-bisphosphate; 1-Phosphatidyl-1D-myo-inositol 5-phosphate; 5-Deoxy-D-glucuronate; CDP-1L-myo-inositol; Bis(1L-myo-inositol)-3,1'-phosphate 1-phosphate; 1D-chiro-Inositol; 1-Keto-D-chiro-inositol; 1D-myo-Inositol 1,5-bis(diphosphate) 2,3,4,6-tetrakisphosphate; 3-Dehydro-scyllo-inosose; 5-Dehydro-L-gluconate

[Related pathways]
  Glycolysis / Gluconeogenesis; Citrate cycle (TCA cycle); Pentose and glucuronate interconversions; Glycerophospholipid metabolism
